# Vesicle trafficking > ER export trafficking

Organism: Musa acuminata
Source: MapMan bin assignment (PLAZA 5.0)

Vesicle trafficking > ER export trafficking > Coat protein II (COPII) coatomer machinery (28):
Ma02_g04050, Ma01_g19090, Ma09_g06950, Ma08_g10290, Ma09_g19480, Ma11_g04930, Ma04_g20240, Ma11_g12740, Ma01_g01410, Ma01_g16020, Ma04_g11120, Ma11_g14750, Ma08_g06300, Ma11_g23690, Ma08_g33550, Ma09_g16150, Ma02_g03700, Ma01_g18300, Ma03_g17460, Ma09_g30850, Ma03_g13800, Ma06_g11710, Ma09_g21830, Ma07_g27570, Ma10_g04800,
Ma08_g22880, Ma08_g16880, Ma03_g08500

Vesicle trafficking > ER export trafficking > protein cargo receptor activities (17):
Ma06_g11510 Ma06_g10190 Ma08_g18200 Ma01_g15120 Ma05_g24740 Ma06_g04000 Ma06_g38220 Ma03_g29370 Ma04_g29130 Ma05_g16230 Ma07_g02730 Ma10_g08740 Ma05_g02940 Ma03_g11080 Ma03_g21120 Ma10_g19480 Ma09_g00460

Vesicle trafficking > ER export trafficking > vesicle tethering (8):
Ma01_g00290, Ma05_g25770, Ma06_g03980, Ma06_g04470, Ma09_g27640, Ma10_g25010, Ma10_g29310, Ma11_g18740

Identifier: 22.1
Parent bin: Vesicle trafficking
Child terms with annotated genes: Vesicle trafficking > ER export trafficking > Coat protein II (COPII) coatomer machinery (28); Vesicle trafficking > ER export trafficking > protein cargo receptor activities (17); Vesicle trafficking > ER export trafficking > vesicle tethering (8)
